# Lipid metabolism > fatty acid biosynthesis > endoplasmic reticulum-localized fatty acid elongase (FAE) system > fatty acid elongation complex > 3-ketoacyl-CoA reductase (KCR)

Organism: Hordeum vulgare
Source: MapMan bin assignment (PLAZA 5.0)

Genes assigned to this bin (17):
Horvu_MOREX_7H01G011900, Horvu_MOREX_2H01G504500, Horvu_MOREX_6H01G318000, Horvu_MOREX_7H01G266900, Horvu_MOREX_4H01G336500, Horvu_MOREX_1H01G557000, Horvu_MOREX_7H01G125900, Horvu_MOREX_7H01G266700, Horvu_MOREX_5H01G490500, Horvu_MOREX_7H01G266500, Horvu_MOREX_7H01G095700, Horvu_MOREX_7H01G083000, Horvu_MOREX_1H01G284500, Horvu_MOREX_7H01G114700, Horvu_MOREX_7H01G705400, Horvu_MOREX_7H01G266600, Horvu_MOREX_2H01G504900

Identifier: 5.1.6.1.1
Parent bin: Lipid metabolism > fatty acid biosynthesis > endoplasmic reticulum-localized fatty acid elongase (FAE) system > fatty acid elongation complex
